Pathway: Starch and sucrose metabolism - Peribacillus psychrosaccharolyticus
KEGG pathway ppsr00500
Organism: Peribacillus psychrosaccharolyticus (Prokaryotes > Bacteria > Bacilli > Peribacillus)
Projected from a reference pathway through KEGG orthologs, so not all of it need apply to this organism.
Class: Metabolism > Carbohydrate metabolism

Glycogen biosynthesis, glucose-1P => glycogen/starch (module M00854, complete in this genome):
(1) D-Glucose 1-phosphate => UDP-glucose. UTP + D-Glucose 1-phosphate <=> Diphosphate + UDP-glucose (R00289, EC 2.7.7.9). Catalysed by UTP--glucose-1-phosphate uridylyltransferase: galU (I6J18_02025), I6J18_03560, galU (I6J18_19375), galU (I6J18_19495), galU (I6J18_19550).
(2) UDP-glucose => Amylose. Reaction R00292. No gene is listed for this step.
(3) From the substrate of step 1: D-Glucose 1-phosphate => ADP-glucose. ATP + D-Glucose 1-phosphate <=> Diphosphate + ADP-glucose (R00948, EC 2.7.7.27). Catalysed by glucose-1-phosphate adenylyltransferase: glgD (I6J18_04165), I6J18_04170.
(4) ADP-glucose => Amylose. ADP-glucose + Amylose <=> ADP + Amylose (R02421, EC 2.4.1.21). Catalysed by starch synthase: glgA (I6J18_04160).
(5) Amylose <=> Starch (R02110, EC 2.4.1.18). Catalysed by 1,4-alpha-glucan branching enzyme: glgB (I6J18_04175).

Further reactions:
  Starch => D-Glucose 1-phosphate. Starch + Orthophosphate <=> Amylose + D-Glucose 1-phosphate (R02111, EC 2.4.1.1). Catalysed by pullulanase: pulA (I6J18_00370), pulA (I6J18_14785).
  D-Glucose 1-phosphate <=> D-Glucose 6-phosphate (R08639, EC 5.4.2.2). Catalysed by phosphoglucomutase: I6J18_10455.
  D-Glucose => D-Glucose 6-phosphate. ATP + D-Glucose <=> ADP + D-Glucose 6-phosphate (R00299, EC 2.7.1.2). Catalysed by glucokinase: I6J18_19805, I6J18_20640.
  D-Glucose 6-phosphate <=> D-Fructose 6-phosphate (R00771, EC 5.3.1.9). Catalysed by glucose-6-phosphate isomerase: I6J18_17230.
  alpha,alpha'-Trehalose 6-phosphate => D-Glucose + D-Glucose 6-phosphate. H2O + alpha,alpha'-Trehalose 6-phosphate <=> D-Glucose + D-Glucose 6-phosphate (R00837, EC 3.2.1.93). Catalysed by trehalose-6-phosphate hydrolase: treC (I6J18_01265).
  alpha,alpha-Trehalose => alpha,alpha'-Trehalose 6-phosphate. alpha,alpha-Trehalose + Protein N(pi)-phospho-L-histidine <=> alpha,alpha'-Trehalose 6-phosphate + Protein histidine (R02780, EC 2.7.1.201). Catalysed by sugar PTS system EIIA component: I6J18_01275; trehalose PTS system EIIBC or EIIBCA component: treP (I6J18_01260).
  Cellobiose => D-Glucose. Cellobiose + H2O <=> 2 D-Glucose (R00306, EC 3.2.1.21). Catalysed by beta-glucosidase: I6J18_00315; beta-glucosidase: I6J18_11030.
  Cellobiose => 6-Phospho-beta-D-glucosyl-(1,4)-D-glucose. Protein N(pi)-phospho-L-histidine + Cellobiose <=> Protein histidine + 6-Phospho-beta-D-glucosyl-(1,4)-D-glucose (R11172, EC 2.7.1.205). Catalysed by cellobiose PTS system EIIA component: I6J18_01770, I6J18_03220, I6J18_05180, I6J18_08680, I6J18_19650; cellobiose PTS system EIIB component: I6J18_01765, I6J18_03210, I6J18_05195, I6J18_08685, I6J18_19630; cellobiose PTS system EIIC component: I6J18_01755, I6J18_03215, I6J18_05190, celB (I6J18_08675), I6J18_19635.
  6-Phospho-beta-D-glucosyl-(1,4)-D-glucose => D-Glucose 6-phosphate + D-Glucose. 6-Phospho-beta-D-glucosyl-(1,4)-D-glucose + H2O <=> D-Glucose + D-Glucose 6-phosphate (R00839, EC 3.2.1.86). Catalysed by 6-phospho-beta-glucosidase: I6J18_03225, I6J18_05175, I6J18_19645; 6-phospho-beta-glucosidase: I6J18_05200, I6J18_08670, ascB (I6J18_08880), I6J18_08890, I6J18_12545, I6J18_17510.
  Cellodextrin => Cellobiose + D-Glucose. Cellodextrin + (n-2) H2O <=> (n-2) D-Glucose + Cellobiose (R02887, EC 3.2.1.21). Catalysed by beta-glucosidase: I6J18_00315; beta-glucosidase: I6J18_11030.
  Starch <=> Dextrin + Maltose (R02112, EC 3.2.1.1, 3.2.1.133). Catalysed by alpha-amylase: I6J18_14825; cyclomaltodextrinase / maltogenic alpha-amylase / neopullulanase: I6J18_09750.
  Maltose => D-Glucose. Maltose + H2O <=> 2 D-Glucose (R00028, EC 3.2.1.20). Catalysed by alpha-glucosidase: I6J18_09725.
  Maltose => D-Glucose + beta-D-Glucose 1-phosphate. Maltose + Orthophosphate <=> D-Glucose + beta-D-Glucose 1-phosphate (R01555, EC 2.4.1.8). Catalysed by maltose phosphorylase: I6J18_05345.
  Maltose => Maltose 6'-phosphate. Protein N(pi)-phospho-L-histidine + Maltose <=> Protein histidine + Maltose 6'-phosphate (R04111, EC 2.7.1.208). Catalysed by sugar PTS system EIIA component: I6J18_01275; maltose/glucose PTS system EIICB component: I6J18_10410; maltose PTS system EIICB or EIICBA component: I6J18_05350.
  Maltose 6'-phosphate => Maltose. Maltose 6'-phosphate + H2O <=> Maltose + Orthophosphate (R10486, EC 3.1.3.90). Catalysed by maltose 6'-phosphate phosphatase: I6J18_05355.
  Dextrin => D-Glucose. Dextrin + H2O <=> D-Glucose + Dextrin (R01791, EC 3.2.1.10). Catalysed by oligo-1,6-glucosidase: I6J18_18460.
  Cyclomaltodextrin => Maltodextrin. Cyclomaltodextrin + H2O <=> Maltodextrin (R03122, EC 3.2.1.54). Catalysed by cyclomaltodextrinase / maltogenic alpha-amylase / neopullulanase: I6J18_09750.
  Maltodextrin => Maltose. Maltodextrin + H2O <=> Maltose (R11262, EC 3.2.1.1, 3.2.1.133). Catalysed by alpha-amylase: I6J18_14825; cyclomaltodextrinase / maltogenic alpha-amylase / neopullulanase: I6J18_09750.
  Sucrose => D-Glucose + D-Fructose. Sucrose + H2O <=> D-Fructose + D-Glucose (R00801, EC 3.2.1.10, 3.2.1.20). Catalysed by oligo-1,6-glucosidase: I6J18_18460; alpha-glucosidase: I6J18_09725.
  D-Fructose => D-Fructose 6-phosphate. ATP + D-Fructose <=> ADP + D-Fructose 6-phosphate (R00760, EC 2.7.1.4). Catalysed by fructokinase: I6J18_08660.
  Sucrose => Sucrose 6-phosphate. Sucrose + Protein N(pi)-phospho-L-histidine <=> Sucrose 6-phosphate + Protein histidine (R00811, EC 2.7.1.211). Catalysed by sucrose PTS system EIIBCA or EIIBC component: I6J18_06690.
  Isomaltose => D-Glucose. Isomaltose + H2O <=> alpha-D-Glucose + D-Glucose (R01718, EC 3.2.1.10). Catalysed by oligo-1,6-glucosidase: I6J18_18460.
  beta-D-Glucoside => D-Glucose. beta-D-Glucoside + H2O <=> D-Glucose + ROH (R03527, EC 3.2.1.21). Catalysed by beta-glucosidase: I6J18_00315; beta-glucosidase: I6J18_11030.

Modules complete in this genome:
  Glycogen biosynthesis, glucose-1P => glycogen/starch (M00854)
